Organism: Halococcus saccharolyticus DSM 5350. Proteins placed by automatic annotation (unreviewed entries).

Sub-pathway: GMP from XMP (L-Gln route)
Step 1 of 1: GMP synthase (glutamine-hydrolyzing) (EC 6.3.5.2). Genes: guaAB (C449_11078, M0MHA6), guaAA (C449_03556, M0MM20)
  XMP + L-glutamine + ATP + H2O = GMP + L-glutamate + AMP + diphosphate + 2 H(+) [RHEA:11680]

Pathway: GMP biosynthesis (purine metabolism) in Halococcus saccharolyticus DSM 5350.
